One subsystem of AGORA2 Staphylococcus xylosus ERR2221131, a genome-scale metabolic model of Staphylococcus xylosus ERR2221131, version 2.01: 16 reactions and 23 genes.

- ATP + 5-Phospho-alpha-D-ribose 1-diphosphate -> Diphosphate + 1-(5-Phosphoribosyl)-ATP in the cytosol. ATP phosphoribosyltransferase (EC 2.4.2.17), encoded by ERR2221131.contigs.RAST.CDS.1616 or (unknown gene and ERR2221131.contigs.RAST.CDS.1617).
- Water + 1-(5-Phosphoribosyl)-ATP -> proton + Diphosphate + 1-(5-Phosphoribosyl)-AMP in the cytosol. phosphoribosyl-ATP pyrophosphatase (EC 3.6.1.31), encoded by ERR2221131.contigs.RAST.CDS.1609 and ERR2221131.contigs.RAST.CDS.1609.
- Water + 1-(5-Phosphoribosyl)-AMP -> 1-(5-Phosphoribosyl)-5-[(5-phosphoribosylamino)methylideneamino]imidazole-4-carboxamide in the cytosol. phosphoribosyl-AMP cyclohydrolase (EC 3.5.4.19), encoded by ERR2221131.contigs.RAST.CDS.1609 and ERR2221131.contigs.RAST.CDS.1609.
- 1-(5-Phosphoribosyl)-5-[(5-phosphoribosylamino)methylideneamino]imidazole-4-carboxamide <-> 5-[(5-phospho-1-deoxyribulos-1-ylamino)methylideneamino]-1-(5-phosphoribosyl)imidazole-4-carboxamide in the cytosol. 1-(5-phosphoribosyl)-5-[(5-phosphoribosylamino)methylideneamino)imidazole-4-carboxamide isomerase (EC 5.3.1.16), encoded by ERR2221131.contigs.RAST.CDS.1611.
- L-glutamine + 5-[(5-phospho-1-deoxyribulos-1-ylamino)methylideneamino]-1-(5-phosphoribosyl)imidazole-4-carboxamide -> 5-Amino-1-(5-Phospho-D-ribosyl)imidazole-4-carboxamide + D-erythro-1-(Imidazol-4-yl)glycerol 3-phosphate + L-glutamate + proton in the cytosol. Imidazole-glycerol-3-phosphate synthase (EC 2.4.2.-), encoded by ERR2221131.contigs.RAST.CDS.1610 and ERR2221131.contigs.RAST.CDS.1612.
- D-erythro-1-(Imidazol-4-yl)glycerol 3-phosphate -> Water + 3-(Imidazol-4-yl)-2-oxopropyl phosphate in the cytosol. imidazoleglycerol-phosphate dehydratase (EC 4.2.1.19), encoded by ERR2221131.contigs.RAST.CDS.1613.
- 2-Oxoglutarate + L-Histidinol phosphate <-> L-glutamate + 3-(Imidazol-4-yl)-2-oxopropyl phosphate in the cytosol. Histidinol-phosphate aminotransferase (EC 2.6.1.9), encoded by ERR2221131.contigs.RAST.CDS.1614 and ERR2221131.contigs.RAST.CDS.2159.
- Water + L-Histidinol phosphate -> L-Histidinol + hydrogenphosphate in the cytosol. histidinol-phosphatase (EC 3.1.3.15), no gene assigned.
- L-Histidinol + Nicotinamide adenine dinucleotide <-> proton + L-Histidinal + Nicotinamide adenine dinucleotide - reduced in the cytosol. L-histidinol:NAD+ oxidoreductase, encoded by ERR2221131.contigs.RAST.CDS.1615.
- Water + L-Histidinal + Nicotinamide adenine dinucleotide -> 2 proton + L-histidine + Nicotinamide adenine dinucleotide - reduced in the cytosol. L-histidinal:NAD+ oxidoreductase, encoded by ERR2221131.contigs.RAST.CDS.1615.
- L-histidine -> Ammonium + Urocanate in the cytosol. Histidase (EC 4.3.1.3), encoded by ERR2221131.contigs.RAST.CDS.2674.
- Water + Urocanate -> 4-Imidazolone-5-propanoate in the cytosol. Urocanase (EC 4.2.1.49), encoded by ERR2221131.contigs.RAST.CDS.120.
- 4-Imidazolone-5-propanoate + Water -> N-Formimidoyl-L-glutamate + proton in the cytosol. Imidazolonepropionase (EC 3.5.2.7), encoded by ERR2221131.contigs.RAST.CDS.119.
- N-Formimidoyl-L-glutamate + Water + proton -> Formamide + L-glutamate in the cytosol. formimidoylglutamase (EC 3.5.3.8), encoded by ERR2221131.contigs.RAST.CDS.123.
- Water + imidazole-4-acetaldehyde + Nicotinamide adenine dinucleotide -> 2 proton + imidazol-4-ylacetate + Nicotinamide adenine dinucleotide - reduced in the cytosol. Imidazole Acetaldeyde Dehydrogenase (EC 1.2.1.3), encoded by ERR2221131.contigs.RAST.CDS.785 or ERR2221131.contigs.RAST.CDS.1133 or ERR2221131.contigs.RAST.CDS.845 or ERR2221131.contigs.RAST.CDS.2552 or ERR2221131.contigs.RAST.CDS.453 or ERR2221131.contigs.RAST.CDS.2566 or ERR2221131.contigs.RAST.CDS.2770 or ERR2221131.contigs.RAST.CDS.2072.
- Water + Indole-3-acetamide -> indole-3-acetate + Ammonium in the cytosol. iad[c] amidohydrolase (EC 3.5.1.4), encoded by ERR2221131.contigs.RAST.CDS.748.

Subsystem: Histidine metabolism